Organism: Panicum hallii
Source: MapMan bin assignment (PLAZA 5.0)

Component PIG-M (1):
Pahal.2G126900

Stabilizing component PIG-X (1):
Pahal.3G484600

MapMan bin: Protein modification > lipidation > glycophosphatidylinositol (GPI) anchor addition > GPI pre-assembly > mannosyltransferase-I complex
Identifier: 18.3.4.1.3
Parent bin: Protein modification > lipidation > glycophosphatidylinositol (GPI) anchor addition > GPI pre-assembly
Child terms with annotated genes: Protein modification > lipidation > glycophosphatidylinositol (GPI) anchor addition > GPI pre-assembly > mannosyltransferase-I complex > alpha-1,4-mannosyltransferase component PIG-M (1); Protein modification > lipidation > glycophosphatidylinositol (GPI) anchor addition > GPI pre-assembly > mannosyltransferase-I complex > stabilizing component PIG-X (1)
